Mitophagy - yeast - Candida albicans
KEGG pathway cal04139
Organism: Candida albicans (Eukaryotes > Fungi > Ascomycetes > Pichiomycetes)
Genes are placed on KEGG's reference pathway by orthology. The organism may not use every step.
Class: Cellular Processes > Transport and catabolism

Mitophagy, which refers to the selective elimination of impaired or excessive mitochondria, is considered to be the main mechanism for mitochondria quality and quantity control. In yeast, oxidative stress or inhibition of TOR induces expression of Agt32, the indispensable mitochondrial outer membrane receptor. Direct phosphorylation of Atg32 by CK2 triggers mitophagy, and two mitogen-activated protein kinase (MAPK) signal transduction pathways are also important in this process. Atg11 is an adaptor protein for selective autophagy, and recruits the cargo to the phagophore assembly site (PAS), where the autophagosome is generated. Then Atg32-Atg8 interaction enhances the formation of the autophagosome surrounding the mitochondria, which finally fuses with vacuoles for degradation. Atg32-Atg11 interaction may also be regulated by Yme1-mediated processing of Atg32, as well as by mitochondrial fission machinery. Some factors have been suggested to positively or negatively regulate the mitophagy via different mechanisms, including Atg1, Atg33, Mss4, Fmc1, Mdm38, Mip1, and Ubp3-Bre5 deubiquitination complex.

[Interactions and regulation (reference wiring, genes placed by orthology)]
Sirolimus (JAN/USAN/INN) is linked to TOR1 (relation type not given).
TOR1 activates the complex of SMD3 + SIN3 + UME6/UME7.
WSC1/WSC2 indirectly activates PKC1.
PKC1 activates BCK1 by phosphorylation.
BCK1 activates MKK2 by phosphorylation.
MKK2 activates MKC1 by phosphorylation.
SLN1 indirectly inhibits SSK1.
SSK1 indirectly activates PBS2.
PBS2 activates HOG1 by phosphorylation.
HOG1 indirectly activates CKA2 group (CKA2, CKA1, CKB1, CKB2).
CaO19.7111 activates DNM1.
DNM1 activates CaO19.4614.
The complex of MDM34 + MDM10 + CaO19.6900 + CaO19.4187 activates DNM1.

[Genes]
TOR1 (CAALFM_C207330WA): phosphatidylinositol kinase-related protein kinase [K07203; EC 2.7.11.1]
SMD3 (CAALFM_C501510WA): mRNA splicing protein [K11088]
SIN3 (CAALFM_C100930CA): transcriptional regulator [K11644]
UME6 (CAALFM_C106280CA): Ume6p [K09243]
UME7 (CAALFM_C402560CA): DNA-binding transcriptional regulator [K09243]
YME1 (CAALFM_C405670WA): i-AAA protease [K08955; EC 3.4.24.-]
WSC1 (CAALFM_C304250WA): Wsc1p [K11244]
WSC2 (CAALFM_C602670CA): Wsc2p [K11244]
PKC1 (CAALFM_C304470WA): protein kinase C [K02677; EC 2.7.11.13]
BCK1 (CAALFM_C702990WA): mitogen-activated protein kinase kinase kinase [K11229; EC 2.7.11.25]
MKK2 (CAALFM_C205780CA): mitogen-activated protein kinase kinase [K08294; EC 2.7.12.2]
MKC1 (CAALFM_CR00120CA): mitogen-activated serine/threonine-protein kinase [K04464; EC 2.7.11.24]
SLN1 (CAALFM_CR01000CA): Sln1p [K11231; EC 2.7.13.3]
SSK1 (CAALFM_C113930WA): mitogen-activated protein kinase kinase kinase [K11233]
PBS2 (CAALFM_C306070CA): mitogen-activated protein kinase kinase [K11227; EC 2.7.12.2]
HOG1 (CAALFM_C203330CA): mitogen-activated protein kinase [K04441; EC 2.7.11.24]
CKA2 (CAALFM_C204980CA): casein kinase 2 catalytic subunit [K03097; EC 2.7.11.1]
CKA1 (CAALFM_CR10660WA): casein kinase 2 catalytic subunit [K03097; EC 2.7.11.1]
CKB1 (CAALFM_C200300CA): casein kinase 2 regulatory subunit [K03115]
CKB2 (CAALFM_C502760WA): casein kinase 2 regulatory subunit [K03115]
CaO19.7111 (CAALFM_C700120WA): hypothetical protein [K17969]
DNM1 (CAALFM_C305520CA): dynamin-related GTPase [K17065; EC 3.6.5.5]
CaO19.4614 (CAALFM_C401790WA): autophagy protein [K08330]
MDM34 (CAALFM_C106230CA): ERMES complex subunit [K17775]
MDM10 (CAALFM_C204800CA): Mdm10p [K17774]
CaO19.6900 (CAALFM_C701180WA): ERMES complex subunit [K17765]
CaO19.4187 (CAALFM_C400560CA): ERMES complex subunit [K17764]
AUT7 (CAALFM_C105700WA): ubiquitin-like protein [K08341]
ATG1 (CAALFM_C404450CA): serine/threonine protein kinase [K08269; EC 2.7.11.1]
CaO19.1764 (CAALFM_C210170CA): hypothetical protein [K19717]
PTC6 (CAALFM_CR07770CA): type 2C protein phosphatase [K19708; EC 3.1.3.16, 3.1.3.43]
MSS4 (CAALFM_C301160WA): 1-phosphatidylinositol-4-phosphate 5-kinase [K00889; EC 2.7.1.68]
CaO19.4825 (CAALFM_C109620CA): hypothetical protein [K18191]
CaO19.3431 (CAALFM_C601550CA): DNA-directed DNA polymerase gamma [K02332; EC 2.7.7.7]
MRS7 (CAALFM_C101320WA): Mrs7p [K17800]
CaO19.6319 (CAALFM_C600170CA): mRNA-binding ubiquitin-specific protease [K11841; EC 3.4.19.12]
CaO19.1086 (CAALFM_C604290WA): hypothetical protein [K19718]
